7-cyano-7-deazaguanine biosynthesis in Nocardiopsis dassonvillei subsp. dassonvillei DSM 43111

Class: Purine metabolism. Proteins placed by automatic annotation (unreviewed entries).

Member: 6-carboxytetrahydropterin synthase (EC 4.1.2.50). Genes: Ndas_2423 (D7AWP6)
  7,8-dihydroneopterin 3'-triphosphate + H2O = 6-carboxy-5,6,7,8-tetrahydropterin + triphosphate + acetaldehyde + 2 H(+) [RHEA:27966]
Member: 7-cyano-7-deazaguanine synthase (EC 6.3.4.20). Genes: queC (Ndas_2420, D7AWP3)
  7-carboxy-7-carbaguanine + NH4(+) + 2 ATP = 7-cyano-7-carbaguanine + 2 AMP + 2 diphosphate + 2 H(+) [RHEA:27982]
